Organism: Aliarcobacter vitoriensis. Proteins placed by automatic annotation (unreviewed entries).

Sub-pathway: N(2)-acetyl-L-ornithine from L-glutamate
Step 1 of 4: amino-acid N-acetyltransferase (EC 2.3.1.1); glutamate N-acetyltransferase (EC 2.3.1.35). Genes: argJ (CRU91_02770, A0A366MWT0)
  L-glutamate + acetyl-CoA = N-acetyl-L-glutamate + CoA + H(+) [RHEA:24292]
  N(2)-acetyl-L-ornithine + L-glutamate = N-acetyl-L-glutamate + L-ornithine [RHEA:15349]
Step 2 of 4: acetylglutamate kinase (EC 2.7.2.8). Genes: argB (CRU91_06980, A0A366MSS6)
  N-acetyl-L-glutamate + ATP = N-acetyl-L-glutamyl 5-phosphate + ADP [RHEA:14629]
Step 3 of 4: N-acetyl-gamma-glutamyl-phosphate reductase (EC 1.2.1.38). Genes: argC (CRU91_04770, A0A366MUU9)
  N-acetyl-L-glutamate 5-semialdehyde + phosphate + NADP(+) = N-acetyl-L-glutamyl 5-phosphate + NADPH + H(+) [RHEA:21588]

Sub-pathway: carbamoyl phosphate from bicarbonate
Step 1 of 1: carbamoyl-phosphate synthase (glutamine-hydrolyzing) (EC 6.3.5.5); carbamoyl-phosphate synthase (ammonia) (EC 6.3.4.16). Genes: carB (CRU91_05355, A0A366MSI7)
  hydrogencarbonate + L-glutamine + 2 ATP + H2O = carbamoyl phosphate + L-glutamate + 2 ADP + phosphate + 2 H(+) [RHEA:18633]
  hydrogencarbonate + NH4(+) + 2 ATP = carbamoyl phosphate + 2 ADP + phosphate + 2 H(+) [RHEA:18029]

Sub-pathway: L-arginine from L-ornithine and carbamoyl phosphate
Step 2 of 3: argininosuccinate synthase (EC 6.3.4.5). Genes: argG (CRU91_04850, A0A366MT25)
  L-citrulline + L-aspartate + ATP = 2-(N(omega)-L-arginino)succinate + AMP + diphosphate + H(+) [RHEA:10932]
Step 3 of 3: argininosuccinate lyase (EC 4.3.2.1). Genes: argH (CRU91_03050, A0A366MVH5)
  2-(N(omega)-L-arginino)succinate = fumarate + L-arginine [RHEA:24020]

Pathway: L-arginine biosynthesis (amino-acid biosynthesis) in Aliarcobacter vitoriensis.
